Organism: Aquipseudomonas campi. Proteins placed by automatic annotation (unreviewed entries).

Member: anhydro-N-acetylmuramic acid kinase (EC 2.7.1.170). Genes: anmK (HNE05_20395, A0A6M8FNR1)
  1,6-anhydro-N-acetyl-beta-muramate + ATP + H2O = N-acetyl-D-muramate 6-phosphate + ADP + H(+) [RHEA:24952]

Pathway: 1,6-anhydro-N-acetylmuramate degradation (amino-sugar metabolism) in Aquipseudomonas campi.
